Other types of O-glycan biosynthesis - Cephus cinctus (wheat stem sawfly)
KEGG pathway ccin00514
Organism: Cephus cinctus (wheat stem sawfly) (Eukaryotes > Animals > Insects > Hymenoptera)
Projected from a reference pathway through KEGG orthologs, so not all of it need apply to this organism.
Class: Metabolism > Glycan biosynthesis and metabolism

Reactions
  UDP-alpha-D-galactose + Procollagen 5-hydroxy-L-lysine <=> UDP + 5-(D-Galactosyloxy)-L-lysine-procollagen (R03380, EC 2.4.1.50). Catalysed by collagen beta-1,O-galactosyltransferase: 107273925; lysyl hydroxylase/galactosyltransferase/glucosyltransferase: Plod (107263621).
  UDP-glucose + 5-(D-Galactosyloxy)-L-lysine-procollagen <=> UDP + 1,2-D-Glucosyl-5-D-(galactosyloxy)-L-lysine-procollagen (R04491, EC 2.4.1.66). Catalysed by lysyl hydroxylase/galactosyltransferase/glucosyltransferase: Plod.
  UDP-N-acetyl-D-galactosamine + [Protein]-L-serine <=> UDP + Tn antigen (R05907, EC 2.4.1.41). Catalysed by polypeptide N-acetylgalactosaminyltransferase: Pgant9 (107272554), 107273887, Pgant2 (107267309), Pgant5 (107270173), Pgant7 (107263691), Pgant35A (107263703), 107271083.
  UDP-D-galactose + Tn antigen <=> UDP + Thomsen-Friedenreich antigen (R05908, EC 2.4.1.122). Catalysed by glycoprotein-N-acetylgalactosamine 3-beta-galactosyltransferase: 107274784, C1GalTA (107271508).
  Dolichyl phosphate D-mannose + [Protein]-L-serine <=> Dolichyl phosphate + G13027 (R07620, EC 2.4.1.109). Catalysed by dolichyl-phosphate-mannose-protein mannosyltransferase: twisted (107265798), rt (107274908).
  UDP-D-xylose + G13051 <=> UDP + G03532 (R09290, EC 2.4.2.42). Catalysed by UDP-D-xylose:beta-D-glucoside alpha-1,3-D-xylosyltransferase: shams (107270794).
  GDP-L-fucose + [Protein]-L-serine <=> GDP + G13052 (R09295, EC 2.4.1.221). Catalysed by peptide-O-fucosyltransferase: O-fut2 (107268296), O-fut1 (107271969).
  UDP-N-acetyl-D-glucosamine + G13052 <=> UDP + G13053 (R09296, EC 2.4.1.222). Catalysed by fringe: fng (107272544).
  UDP-N-acetyl-D-glucosamine + [Protein]-L-serine <=> UDP + G12573 (R09304, EC 2.4.1.255). Catalysed by protein O-GlcNAc transferase: sxc (107269951); EGF domain-specific O-GlcNAc transferase: Eogt (107272275).
  UDP-D-glucose + [Protein]-L-serine <=> UDP + G13051 (R09315, EC 2.4.1.376). Catalysed by EGF-domain serine glucosyl/xylosyltransferase: 107271816.
  UDP-D-glucose + G13052 <=> UDP + G10981 (R09316, EC 2.4.1.-). Catalysed by UDP-glucose:O-linked fucose beta-1,3-glucosyltransferase: 107271158.
  UDP-D-glucuronate + Thomsen-Friedenreich antigen <=> UDP + Glucuronylated core 1 glycans (linear) (R12482, EC 2.4.1.135). Catalysed by beta-1,3-glucuronyltransferase P: GlcAT-P (107269683).
  UDP-D-xylose + G03532 <=> UDP + G10913 (R12637, EC 2.4.2.62). Catalysed by xylosyl alpha-1,3-xylosyltransferase: Xxylt (107266371).
